Oxidoreductases: acting on the CH-OH group of donors (EC 1.1) in the metabolic network rhea_PYRAE of Pyrobaculum aerophilum (strain ATCC 51768 / DSM 7523 / JCM 9630 / CIP 104966 / NBRC 100827 / IM2)

- histidinol dehydrogenase: L-histidine + 2 NADH + 3 H(+) <=> L-histidinol + 2 NAD(+) + H2O [generic compartment 1]. Genes: hisD. EC 1.1.1.23
- shikimate dehydrogenase (NADP(+)): NADP(+) + shikimate <=> NADPH + H(+) + 3-dehydroshikimate [generic compartment 1]. Genes: aroE. EC 1.1.1.25
- sn-glycerol-1-phosphate dehydrogenase: NADP(+) + sn-glycerol 1-phosphate <=> NADPH + H(+) + dihydroxyacetone phosphate [generic compartment 1]. Genes: PAE_RS05505. EC 1.1.1.261
- ketol-acid reductoisomerase (NADP(+)): (2R,3R)-2,3-dihydroxy-3-methylpentanoate + NADP(+) <=> NADPH + H(+) + (S)-2-ethyl-2-hydroxy-3-oxobutanoate [generic compartment 1]. Genes: ilvC. EC 1.1.1.86
- 2-dehydropantoate 2-reductase: NADH + H(+) + 2-dehydropantoate <=> NAD(+) + (R)-pantoate [generic compartment 1]. Genes: PAE_RS11640. EC 1.1.1.169
- ketol-acid reductoisomerase (NADP(+)): (2S)-2-acetolactate + NADPH + H(+) <=> NADP(+) + (2R)-2,3-dihydroxy-3-methylbutanoate [generic compartment 1]. Genes: ilvC. EC 1.1.1.86
- (S)-malate dehydrogenase (NAD(+), oxaloacetate-forming): NADH + H(+) + oxaloacetate <=> (S)-malate + NAD(+) [generic compartment 1]. Genes: mdh. EC 1.1.1.37
- sn-glycerol-1-phosphate dehydrogenase: NADH + H(+) + dihydroxyacetone phosphate <=> NAD(+) + sn-glycerol 1-phosphate [generic compartment 1]. Genes: PAE_RS05505. EC 1.1.1.261
- 2-dehydropantoate 2-reductase: NADP(+) + (R)-pantoate <=> NADPH + H(+) + 2-dehydropantoate [generic compartment 1]. Genes: PAE_RS11640. EC 1.1.1.169
